Organism: Aeoliella mucimassa Pan181, genome GCF_007748035.1 (Planctomycetota); 6 of 9 orthologous groups of one pathway present.

- UbiA, 4-hydroxybenzoate polyprenyltransferase (COG0382; EC 2.5.1.39): Pan181_RS02855 (WP_231943734.1, 350 aa), Pan181_RS12570 (WP_145247162.1, 311 aa)
- UbiD, 3-polyprenyl-4-hydroxybenzoate decarboxylase catalytic subunit (COG0043; EC 4.1.1.98): Pan181_RS21255 (WP_145249849.1, 620 aa)
- UbiX, 3-polyprenyl-4-hydroxybenzoate decarboxylase partner subunit (COG0163; EC 2.5.1.129): Pan181_RS02865 (WP_145245395.1, 226 aa)
- UbiH, 2-polyprenyl-6-methoxyphenol hydroxylase (COG0654; EC 1.14.13.240): Pan181_RS22980 (WP_145250726.1, 411 aa)
- AarF, Probable protein kinase of UbiI (COG0661): Pan181_RS07945 (WP_145246321.1, 552 aa), Pan181_RS14595 (WP_145247604.1, 498 aa)
- UbiG, 2-polyprenyl-6-hydroxyphenol methylase (COG2227; EC 2.1.1.222): Pan181_RS02995 (WP_231943737.1, 265 aa), Pan181_RS03075 (WP_315861136.1, 259 aa), Pan181_RS05625 (WP_145245902.1, 546 aa), Pan181_RS10030 (WP_145246686.1, 167 aa), Pan181_RS22320 (WP_197528601.1, 260 aa)
Not found in this genome: UbiC (COG3161), COQ7 (COG2941), COQ4 (COG5031)

Pathway or system: Ubiquinone biosynthesis.
